Alternate Carbon Metabolism in Thermotalea metallivorans B2 1
Subsystem of EMBL GEMs Thermotalea metallivorans B2 1, a genome-scale metabolic model of Thermotalea metallivorans B2 1. It holds 61 reactions and 53 genes.
The model file names no subsystems; reactions are grouped by the subsystem or pathway that their identifiers have in BiGG, VMH, KEGG or MetaCyc, so a group may be only a fragment of its pathway.

reaction | equation | compartment | EC | gene rule | PMID
S-Propane-1,2-diol facilitated transport | (S)-Propane-1,2-diol [extracellular space] ⇌ (S)-Propane-1,2-diol [cytosol] | several | - | WP_068558042.1 | -
Acetyl-CoA:acetoacetyl-CoA transferase | Acetoacetate + Acetyl-CoA → Acetoacetyl-CoA + Acetate | cytosol | 2.8.3.8 | WP_068555758.1 and WP_068555763.1 | -
Alcohol dehydrogenase (methanol) | Methanol + NAD+ ⇌ Formaldehyde + H+ + NADH | cytosol | 1.1.1.244 | - | -
Allantoate amidohydrolase | Allantoate + 2 H+ + 2 H2O → CO2 + 2 Ammonium + (-)-Ureidoglycolate | cytosol | 3.5.3.9 | - | -
N-acetyl-D-mannosamine kinase | N-Acetyl-D-mannosamine + ATP → N-Acetyl-D-mannosamine 6-phosphate + ADP + H+ | cytosol | 2.7.1.60 | WP_068556386.1 | -
N-acetylmannosamine 6-phosphate epimerase | N-Acetyl-D-mannosamine 6-phosphate ⇌ N-Acetyl-D-glucosamine 6-phosphate | cytosol | 5.1.3.9 | - | -
L-fucose isomerase | D Arabinose ⇌ D-Ribulose | cytosol | 5.3.1.3 | WP_068555225.1 | -
Arginine deiminase | L-Arginine + H2O → L-Citrulline + Ammonium | cytosol | 3.5.3.6 | WP_068555913.1 | -
Acetyl-CoA:butyrate-CoA transferase | Acetyl-CoA + Butyrate (n-C4:0) → Acetate + Butanoyl-CoA | cytosol | 2.8.3.8 | WP_068555758.1 and WP_068555763.1 | -
3,5-cyclic-nucleotide phosphodiesterase | H2O + Cyclic diguanosine monophosphate → H+ + 5-Phosphoguanylyl(3->5)guanosine | cytosol | - | WP_068554428.1 or WP_068555424.1 or WP_068555832.1 or WP_068556268.1 or WP_068556503.1 or WP_068556562.1 or WP_068556635.1 or WP_068556892.1 or WP_068556896.1 or WP_068557798.1 or WP_083525132.1 | -
Beta-fructofuranosidase | H2O + Sucrose 6-phosphate → D-Fructose + D-Glucose 6-phosphate | cytosol | 3.2.1.26 | WP_068554088.1 or WP_068557519.1 | -
Hexokinase (D-fructose:ATP) | ATP + D-Fructose → ADP + D-Fructose 6-phosphate + H+ | cytosol | 2.7.1.4 | - | -
Mannose-6-phosphate isomerase | D-Mannose 6-phosphate ⇌ D-Fructose 6-phosphate | cytosol | 5.3.1.8 | WP_083524996.1 | -
Xylose isomerase | D-Glucose ⇌ D-Fructose | cytosol | 5.3.1.5 | - | -
Phosphoglucomutase | D-Glucose 1-phosphate ⇌ D-Glucose 6-phosphate | cytosol | 5.4.2.5 | WP_068556254.1 or WP_068556537.1 or WP_068557578.1 | -
Formyl-CoA Transferase | Formyl-CoA + Oxalate ⇌ Formate + Oxalyl-CoA | cytosol | 2.8.3.16 | WP_068555098.1 | -
Fructose-1-phosphate kinase | ATP + D-Fructose 1-phosphate → ADP + D-Fructose 1,6-bisphosphate + H+ | cytosol | 2.7.1.56 | WP_068558060.1 | -
A-galactosidase (melibiose) | H2O + Melibiose → D-Galactose + D-Glucose | cytosol | 3.2.1.22 | WP_068556400.1 | -
Galactokinase | ATP + D-Galactose ⇌ ADP + Alpha-D-Galactose 1-phosphate + H+ | cytosol | 2.7.1.6 | - | -
UDPglucose--hexose-1-phosphate uridylyltransferase | Alpha-D-Galactose 1-phosphate + UDPglucose ⇌ D-Glucose 1-phosphate + UDPgalactose | cytosol | 2.7.7.12 | - | -
Maltodextrin phosphorylase (maltopentaose) | Maltopentaose + Phosphate ⇌ D-Glucose 1-phosphate + Maltotetraose | cytosol | 2.4.1.1 | - | -
Maltodextrin phosphorylase (maltohexaose) | Maltohexaose + Phosphate ⇌ D-Glucose 1-phosphate + Maltopentaose | cytosol | 2.4.1.1 | - | -
Maltodextrin phosphorylase (maltoheptaose) | Maltoheptaose + Phosphate ⇌ D-Glucose 1-phosphate + Maltohexaose | cytosol | 2.4.1.1 | - | -
Amylomaltase (maltohexaose) | Maltose + Maltohexaose → D-Glucose + Maltoheptaose | cytosol | 2.4.1.25 | WP_068554365.1 | -
Maltodextrin glucosidase (maltoheptaose) | H2O + Maltoheptaose → D-Glucose + Maltohexaose | cytosol | 3.2.1.20 | WP_068556400.1 | -
Maltodextrin glucosidase (maltohexaose) | H2O + Maltohexaose → D-Glucose + Maltopentaose | cytosol | 3.2.1.20 | WP_068556400.1 | -
Amylomaltase (maltopentaose) | Maltose + Maltopentaose → D-Glucose + Maltohexaose | cytosol | 2.4.1.25 | WP_068554365.1 | -
Maltodextrin glucosidase (maltopentaose) | H2O + Maltopentaose → D-Glucose + Maltotetraose | cytosol | 3.2.1.74 | WP_068556400.1 | -
Amylomaltase (maltotetraose) | Maltose + Maltotetraose → D-Glucose + Maltopentaose | cytosol | 2.4.1.25 | WP_068554365.1 | -
Maltodextrin glucosidase (maltotetraose) | H2O + Maltotetraose → D-Glucose + Maltotriose | cytosol | - | WP_068556400.1 | -
Amylomaltase (maltotriose) | Maltose + Maltotriose → D-Glucose + Maltotetraose | cytosol | 2.4.1.25 | WP_068554365.1 | -
Maltodextrin glucosidase (maltotriose) | H2O + Maltotriose → D-Glucose + Maltose | cytosol | 3.2.1.20 | WP_068556400.1 | -
Maltose trehalose isomerase | Trehalose ⇌ Maltose | cytosol | 5.4.99.16 | - | -
UDPglucose 4-epimerase | UDPglucose ⇌ UDPgalactose | cytosol | 5.1.3.2 | WP_068555826.1 or WP_068555922.1 or WP_068556904.1 or WP_068556925.1 or WP_068557753.1 | -
Galactitol-1-phosphate dehydrogenase | Galactitol 1-phosphate + NAD+ ⇌ H+ + NADH + D-Tagatose 6-phosphate | cytosol | 1.1.1.251, 1.1.1. | - | -
Phosphofructokinase | ATP + D-Tagatose 6-phosphate → ADP + H+ + D-Tagatose 1,6-biphosphate | cytosol | 2.7.1.56 | WP_068556443.1 or WP_068556616.1 | -
Tagatose-bisphosphate aldolase | D-Tagatose 1,6-biphosphate ⇌ Dihydroxyacetone phosphate + Glyceraldehyde 3-phosphate | cytosol | 4.1.2.40 | - | -
Glycerol-3-phosphate dehydrogenase (NADP) | Glycerol 3-phosphate + NADP+ ⇌ Dihydroxyacetone phosphate + H+ + NADPH | cytosol | 1.1.1.94 | WP_068556017.1 | -
Glycerol kinase | ATP + Glycerol → ADP + Glycerol 3-phosphate + H+ | cytosol | 2.7.1.30 | WP_068558043.1 | -
3-hydroxyadipyl-CoA dehydrogenase (NAD+) | (3S)-3-Hydroxyadipyl-CoA + NAD+ ⇌ H+ + NADH + 3-Oxoadipyl-CoA | cytosol | 1.1.1.35 | - | -
Hydroxypyruvate reductase (NADH) | H+ + Hydroxypyruvate + NADH → (R)-Glycerate + NAD+ | cytosol | 1.1.1.81 | WP_083525095.1 | -
Acetyl-CoA:hexanoate-CoA transferase | Acetyl-CoA + Hexanoate (n-C6:0) → Acetate + Hexanoyl-CoA (n-C6:0CoA) | cytosol | 2.8.3.8 | WP_068555758.1 and WP_068555763.1 | -
Methylisocitrate lyase | Methylisocitrate ⇌ Pyruvate + Succinate | cytosol | 4.1.3.30 | - | -
Propanoyl-CoA: succinate CoA-transferase | Propanoyl-CoA + Succinate → Propionate (n-C3:0) + Succinyl-CoA | cytosol | 2.8.3.1 | WP_068557823.1 | -
Acetate-CoA ligase (ADP-forming) | ATP + CoA + Propionate (n-C3:0) → ADP + Phosphate + Propanoyl-CoA | cytosol | 6.2.1.13 | - | -
2-methylcitrate synthase | H2O + Oxaloacetate + Propanoyl-CoA → 2-Methylcitrate + CoA + H+ | cytosol | 2.3.3.5 | WP_068556943.1 | -
Pyruvate synthase | 2-Oxobutanoate + CoA + Ferredoxin (oxidized form 4:2) ⇌ CO2 + H+ + Propanoyl-CoA + Ferredoxin (reduced form 4:2) | cytosol | - | WP_068556455.1 and WP_068556456.1 and WP_068556457.1 and WP_068556458.1 | -
4-methyl-2-oxopentaoate dehydrogenase (ferredoxin) | 4-Methyl-2-oxopentanoate + CoA + Ferredoxin (oxidized form 4:2) ⇌ CO2 + H+ + Isovaleryl-CoA + Ferredoxin (reduced form 4:2) | cytosol | - | WP_068556455.1 and WP_068556456.1 and WP_068556457.1 and WP_068556458.1 | -
3-methyl-2-oxobutanoate dehydrogenase (ferredoxin) | 3-Methyl-2-oxobutanoate + CoA + Ferredoxin (oxidized form 4:2) ⇌ CO2 + H+ + Isobutyryl-CoA + Ferredoxin (reduced form 4:2) | cytosol | - | WP_068556455.1 and WP_068556456.1 and WP_068556457.1 and WP_068556458.1 | -
3-methyl-2-oxopentanoate dehydrogenase (ferredoxin) | (S)-3-Methyl-2-oxopentanoate + CoA + Ferredoxin (oxidized form 4:2) ⇌ CO2 + H+ + 2-Methylbutanoyl-CoA + Ferredoxin (reduced form 4:2) | cytosol | - | WP_068556455.1 and WP_068556456.1 and WP_068556457.1 and WP_068556458.1 | -
Phosphate acetyltransferase | Phosphate + Propanoyl-CoA → CoA + Propanoyl phosphate | cytosol | 2.3.1.8 | - | -
Propionate kinase | ADP + Propanoyl phosphate ⇌ ATP + Propionate (n-C3:0) | cytosol | 2.7.2.15 | WP_068556059.1 | -
Methylmalonyl-CoA mutase | Succinyl-CoA → (R)-Methylmalonyl-CoA | cytosol | 5.4.99.2 | WP_068557824.1 and WP_068557825.1 | -
Methylmalonyl-CoA epimerase | (R)-Methylmalonyl-CoA ⇌ (S)-Methylmalonyl-CoA | cytosol | 5.1.99.1 | WP_068557827.1 | -
Methylmalonyl-CoA decarboxylase | H+ + (S)-Methylmalonyl-CoA → CO2 + Propanoyl-CoA | cytosol | 4.1.1.9 | - | -
2-Oxobutanoate formate lyase | 2-Oxobutanoate + CoA → Formate + Propanoyl-CoA | cytosol | 2.3.1.54 | WP_068557597.1 or (WP_068556886.1 and WP_068557163.1) or (WP_068557595.1 and WP_068557597.1) | -
Phosphoglycolate phosphatase | 2-Phosphoglycolate + H2O → Glycolate + Phosphate | cytosol | 3.1.3.18 | WP_068556254.1 or WP_068557578.1 | -
Phosphomannomutase | D-Mannose 1-phosphate ⇌ D-Mannose 6-phosphate | cytosol | 5.4.2.8 | WP_068555847.1 | -
Phosphopentomutase 2 (deoxyribose) | 2-Deoxy-D-ribose 1-phosphate ⇌ 2-Deoxy-D-ribose 5-phosphate | cytosol | 5.4.2.7 | - | -
Deoxyribose-phosphate aldolase | 2-Deoxy-D-ribose 5-phosphate → Acetaldehyde + Glyceraldehyde 3-phosphate | cytosol | 4.1.2.4 | WP_068555979.1 | -
Sucrose hydrolyzing enzyme | H2O + Sucrose → D-Fructose + D-Glucose | cytosol | 3.2.1.48 | WP_068554088.1 | -

Genes: WP_068558042.1, WP_068555758.1, WP_068555763.1, WP_068554365.1, WP_068556386.1, WP_068555225.1, WP_068555913.1, WP_068554428.1, WP_068555424.1, WP_068555832.1, WP_068556268.1, WP_068556503.1, WP_068556562.1, WP_068556635.1, WP_068556892.1, WP_068556896.1, WP_068557798.1, WP_083525132.1, WP_068555979.1, WP_068554088.1, WP_068557519.1, WP_068555098.1, WP_068558060.1, WP_068556017.1, WP_068556400.1, WP_068558043.1, WP_083525095.1, WP_083524996.1, WP_068556943.1, WP_068557827.1, WP_068557824.1, WP_068557825.1, WP_068557597.1, WP_068556886.1, WP_068557163.1, WP_068557595.1, WP_068556443.1, WP_068556616.1, WP_068556254.1, WP_068557578.1, WP_068556537.1, WP_068555847.1, WP_068556455.1, WP_068556456.1, WP_068556457.1, WP_068556458.1, WP_068556059.1, WP_068557823.1, WP_068555826.1, WP_068555922.1, WP_068556904.1, WP_068556925.1, WP_068557753.1